Pathway: Carbon fixation in photosynthetic organisms - Saccharomyces cerevisiae (budding yeast)
KEGG pathway sce00710
Organism: Saccharomyces cerevisiae (budding yeast) (Eukaryotes > Fungi > Ascomycetes > Saccharomycetes)
Class: Metabolism > Energy metabolism

[Reductive pentose phosphate cycle (Calvin cycle) (module M00165, partly present)]
Step 1: CO2 + D-Ribulose 1,5-bisphosphate => 3-Phospho-D-glycerate. Reaction R00024. No gene is listed for this step.
Step 2: 3-Phospho-D-glycerate => 3-Phospho-D-glyceroyl phosphate. ATP + 3-Phospho-D-glycerate <=> ADP + 3-Phospho-D-glyceroyl phosphate (R01512, EC 2.7.2.3). Catalysed by phosphoglycerate kinase: PGK1 (YCR012W).
Step 3: 3-Phospho-D-glyceroyl phosphate => D-Glyceraldehyde 3-phosphate. D-Glyceraldehyde 3-phosphate + Orthophosphate + NAD+ <=> 3-Phospho-D-glyceroyl phosphate + NADH + H+ (R01061, EC 1.2.1.12). Catalysed by glyceraldehyde 3-phosphate dehydrogenase (phosphorylating): TDH3 (YGR192C), TDH1 (YJL052W), TDH2 (YJR009C).
Step 4: D-Glyceraldehyde 3-phosphate <=> Glycerone phosphate (R01015, EC 5.3.1.1). Catalysed by triosephosphate isomerase (TIM): TPI1 (YDR050C).
Step 5: D-Glyceraldehyde 3-phosphate + Glycerone phosphate => D-Fructose 1,6-bisphosphate. D-Fructose 1,6-bisphosphate <=> Glycerone phosphate + D-Glyceraldehyde 3-phosphate (R01068, EC 4.1.2.13). Catalysed by fructose-bisphosphate aldolase, class II: FBA1 (YKL060C).
Step 6: D-Fructose 1,6-bisphosphate => D-Fructose 6-phosphate. D-Fructose 1,6-bisphosphate + H2O <=> D-Fructose 6-phosphate + Orthophosphate (R00762, EC 3.1.3.11). Catalysed by fructose-1,6-bisphosphatase I: FBP1 (YLR377C).
Step 7: D-Fructose 6-phosphate + D-Glyceraldehyde 3-phosphate <=> D-Erythrose 4-phosphate + D-Xylulose 5-phosphate (R01067, EC 2.2.1.1). Catalysed by transketolase: TKL2 (YBR117C), TKL1 (YPR074C).
Step 8: D-Erythrose 4-phosphate + Glycerone phosphate => Sedoheptulose 1,7-bisphosphate. Sedoheptulose 1,7-bisphosphate <=> Glycerone phosphate + D-Erythrose 4-phosphate (R01829, EC 4.1.2.13). Catalysed by fructose-bisphosphate aldolase, class II: FBA1.
Step 9: From the product of step 7: D-Erythrose 4-phosphate + D-Fructose 6-phosphate => Sedoheptulose 7-phosphate + D-Glyceraldehyde 3-phosphate. Sedoheptulose 7-phosphate + D-Glyceraldehyde 3-phosphate <=> D-Erythrose 4-phosphate + D-Fructose 6-phosphate (R08575, EC 2.2.1.2). Catalysed by transaldolase: NQM1 (YGR043C), TAL1 (YLR354C).
Step 10: From the product of step 8: Sedoheptulose 1,7-bisphosphate => Sedoheptulose 7-phosphate. Reaction R01845. No gene is listed for this step.
Step 11: Sedoheptulose 7-phosphate + D-Glyceraldehyde 3-phosphate <=> D-Ribose 5-phosphate + D-Xylulose 5-phosphate (R01641, EC 2.2.1.1). Catalysed by transketolase: TKL2, TKL1.
Step 12: D-Ribose 5-phosphate <=> D-Ribulose 5-phosphate (R01056, EC 5.3.1.6). Catalysed by ribose 5-phosphate isomerase A: RKI1 (YOR095C).
Step 13: From the product of step 11: D-Xylulose 5-phosphate => D-Ribulose 5-phosphate. D-Ribulose 5-phosphate <=> D-Xylulose 5-phosphate (R01529, EC 5.1.3.1). Catalysed by ribulose-phosphate 3-epimerase: RPE1 (YJL121C).
Step 14: D-Ribulose 5-phosphate => D-Ribulose 1,5-bisphosphate. Reaction R01523. No gene is listed for this step.

[C4-dicarboxylic acid cycle, phosphoenolpyruvate carboxykinase type (module M00170, partly present)]
Step 1: Phosphoenolpyruvate => Oxaloacetate. Reaction R00345. No gene is listed for this step.
Step 2: Oxaloacetate <=> L-Aspartate. L-Aspartate + 2-Oxoglutarate <=> Oxaloacetate + L-Glutamate (R00355, EC 2.6.1.1). Catalysed by aspartate aminotransferase, cytoplasmic: AAT2 (YLR027C); aspartate aminotransferase, mitochondrial: AAT1 (YKL106W).
Step 3: L-Aspartate <=> Oxaloacetate. Reaction R00355 (AAT2, AAT1), as in step 2 of module M00170.
Step 4: Oxaloacetate => Phosphoenolpyruvate. ATP + Oxaloacetate <=> ADP + Phosphoenolpyruvate + CO2 (R00341, EC 4.1.1.49). Catalysed by phosphoenolpyruvate carboxykinase (ATP): PCK1 (YKR097W).

[Further reactions]
  Oxaloacetate => (S)-Malate. (S)-Malate + NAD+ <=> Oxaloacetate + NADH + H+ (R00342, EC 1.1.1.37). Catalysed by malate dehydrogenase: MDH3 (YDL078C), MDH1 (YKL085W), MDH2 (YOL126C).
  Pyruvate <=> L-Alanine. L-Alanine + 2-Oxoglutarate <=> Pyruvate + L-Glutamate (R00258, EC 2.6.1.2). Catalysed by alanine transaminase: ALT2 (YDR111C), ALT1 (YLR089C).

[Compounds on the reference map, across all species]
H2O; CO2; Pyruvate; Oxaloacetate; L-Alanine; L-Aspartate; Phosphoenolpyruvate; D-Fructose 6-phosphate; Glycerone phosphate; D-Ribose 5-phosphate; D-Glyceraldehyde 3-phosphate; (S)-Malate; 3-Phospho-D-glycerate; D-Ribulose 5-phosphate; D-Xylulose 5-phosphate; 3-Phospho-D-glyceroyl phosphate; D-Erythrose 4-phosphate; D-Fructose 1,6-bisphosphate; Sedoheptulose 1,7-bisphosphate; D-Ribulose 1,5-bisphosphate; Sedoheptulose 7-phosphate

[Related pathways]
  Glycolysis / Gluconeogenesis; Phenylalanine, tyrosine and tryptophan biosynthesis; Glyoxylate and dicarboxylate metabolism
